Glyoxylate cycle in Ulvibacter litoralis

Class: Carbohydrate metabolism. Proteins placed by automatic annotation (unreviewed entries).

Sub-pathway: (S)-malate from isocitrate
Step 2 of 2: malate synthase (EC 2.3.3.9). Genes: SAMN05421855_102438 (A0A1G7FBT7)
  glyoxylate + acetyl-CoA + H2O = (S)-malate + CoA + H(+) [RHEA:18181]
